A KEGG organism pathway
Organism: Frateuria soli (Prokaryotes > Bacteria > other Gammaproteobacteria > Frateuria)
The steps and any description are KEGG's general ones. This genome's genes are matched to them by orthology.

Reactions
* 1D-myo-Inositol 3-phosphate => myo-Inositol. 1D-myo-Inositol 3-phosphate + H2O <=> myo-Inositol + Orthophosphate (R01187, EC 3.1.3.25). Catalysed by myo-inositol-1(or 4)-monophosphatase: LQ771_01830.
* Inositol 1-phosphate => myo-Inositol. Inositol 1-phosphate + H2O <=> myo-Inositol + Orthophosphate (R01185, EC 3.1.3.25). Catalysed by myo-inositol-1(or 4)-monophosphatase: LQ771_01830.
* Glycerone phosphate => D-Glyceraldehyde 3-phosphate. D-Glyceraldehyde 3-phosphate <=> Glycerone phosphate (R01015, EC 5.3.1.1). Catalysed by triosephosphate isomerase (TIM): tpiA (LQ771_07640).
* myo-Inositol 4-phosphate => myo-Inositol. myo-Inositol 4-phosphate + H2O <=> myo-Inositol + Orthophosphate (R01186, EC 3.1.3.25). Catalysed by myo-inositol-1(or 4)-monophosphatase: LQ771_01830.

This pathway is Inositol phosphate metabolism - Frateuria soli.
KEGG pathway fsg00562
Class: Metabolism > Carbohydrate metabolism
